Pathway: Carbapenem biosynthesis - Talaromyces marneffei
KEGG pathway tmf00332
Organism: Talaromyces marneffei (Eukaryotes > Fungi > Ascomycetes > Eurotiomycetes)
Projected from a reference pathway through KEGG orthologs, so not all of it need apply to this organism.
Class: Metabolism > Biosynthesis of other secondary metabolites

[Reactions]
* L-Glutamate => L-Glutamyl 5-phosphate. ATP + L-Glutamate <=> ADP + L-Glutamyl 5-phosphate (R00239, EC 2.7.2.11). Catalysed by glutamate 5-kinase: EYB26_005638.
* L-Glutamyl 5-phosphate => L-Glutamate 5-semialdehyde. L-Glutamate 5-semialdehyde + Orthophosphate + NADP+ <=> L-Glutamyl 5-phosphate + NADPH + H+ (R03313, EC 1.2.1.41). Catalysed by glutamate-5-semialdehyde dehydrogenase: EYB26_005621.
